L-threonine degradation via oxydo-reductase pathway in Paramixta manurensis

Class: Amino-acid degradation. Proteins placed by automatic annotation (unreviewed entries).

Sub-pathway: glycine from L-threonine
Step 1 of 2: L-threonine 3-dehydrogenase (EC 1.1.1.103). Genes: tdh (PMPD1_4141, A0A6M8UDU9)
  L-threonine + NAD(+) = (2S)-2-amino-3-oxobutanoate + NADH + H(+) [RHEA:13161]
Step 2 of 2: glycine C-acetyltransferase (EC 2.3.1.29). Genes: kbl (PMPD1_4142, A0A6M8UKQ4)
  glycine + acetyl-CoA = (2S)-2-amino-3-oxobutanoate + CoA [RHEA:20736]
